N(7)-methylguanine-tRNA biosynthesis in Mucilaginibacter arboris

Class: tRNA modification. Proteins placed by automatic annotation (unreviewed entries).

Member: tRNA (guanine(46)-N(7))-methyltransferase (EC 2.1.1.33). Genes: trmB (GO621_01135, A0A7K1SSB9)
  guanosine(46) in tRNA + S-adenosyl-L-methionine = N(7)-methylguanosine(46) in tRNA + S-adenosyl-L-homocysteine [RHEA:42708]
